Organism: Equus caballus

Ligands in cell-cell communication lists:
RARRES2: listed by ConnectomeDB2025; inferred from the human pair; PMID 18165312, 27716822, 34241650
TAFA1: listed by ConnectomeDB2025; inferred from the human pair; PMID 29799787

Receptor: CMKLR2